One subsystem of Photobacterium_phosphoreum_MAG_01_testmultiplegenomes (TheMEMOLab/SalmonMicrobialGenomeAtlas_SMGA), a genome-scale metabolic model of Photobacterium phosphoreum: 5 reactions and 5 genes.
The model file names no subsystems; reactions are grouped by the subsystem or pathway that their identifiers have in BiGG, VMH, KEGG or MetaCyc, so a group may be only a fragment of its pathway.

- CoA + Propinol adenylate → H+ + AMP + Propanoyl-CoA in the cytosol. Propionyladenylate CoA propionyltransferase (EC 6.2.1.1, 6.2.1.17), encoded by Photobacterium_phosphoreum_MAG_01__testmultiplegenomes.RAST.CDS.407.
- Phosphate + Propanoyl-CoA ⇌ CoA + Propanoyl phosphate in the cytosol. propanoyl CoA phosphate propanoyltransferase (EC 2.3.1.-, 2.3.1.222, 2.3.1.8), encoded by Photobacterium_phosphoreum_MAG_01__testmultiplegenomes.RAST.CDS.1323.
- CoA + 2-Oxobutanoate ⇌ Formate + Propanoyl-CoA in the cytosol. propanoyl CoA formate C propanoyltransferase (EC 2.3.1.-, 2.3.1.54), encoded by Photobacterium_phosphoreum_MAG_01__testmultiplegenomes.RAST.CDS.1307.
- H+ + NADH + Propanal ⇌ NAD+ + 1-Propanol in the cytosol. Propane 1 3 diol NAD plus 1 oxidoreductase (EC 1.1.1.1, 1.1.1.202), encoded by Photobacterium_phosphoreum_MAG_01__testmultiplegenomes.RAST.CDS.325.
- Methylisocitrate ⇌ H2O + Cis-2-Methylaconitate in the cytosol. 2S 3R 3 Hydroxybutane 1 2 3 tricarboxylate hydro lyase (EC 4.2.1.99), encoded by Photobacterium_phosphoreum_MAG_01__testmultiplegenomes.RAST.CDS.1039.

Genes: Photobacterium_phosphoreum_MAG_01__testmultiplegenomes.RAST.CDS.1323, Photobacterium_phosphoreum_MAG_01__testmultiplegenomes.RAST.CDS.407, Photobacterium_phosphoreum_MAG_01__testmultiplegenomes.RAST.CDS.325, Photobacterium_phosphoreum_MAG_01__testmultiplegenomes.RAST.CDS.1039, Photobacterium_phosphoreum_MAG_01__testmultiplegenomes.RAST.CDS.1307

Subsystem: Propanoate metabolism